Organism: Accipiter nisus. Proteins placed by automatic annotation (unreviewed entries).

Member: 2-methoxy-6-polyprenyl-1,4-benzoquinol methylase (EC 2.1.1.201). Genes: COQ5 (A0A8B9N4N0)
  a 2-methoxy-6-(all-trans-polyprenyl)benzene-1,4-diol + S-adenosyl-L-methionine = a 5-methoxy-2-methyl-3-(all-trans-polyprenyl)benzene-1,4-diol + S-adenosyl-L-homocysteine + H(+) [RHEA:28286]
Member: 3-demethylubiquinol 3-O-methyltransferase (EC 2.1.1.64); polyprenyldihydroxybenzoate methyltransferase (EC 2.1.1.114). Genes: COQ3 (A0A8B9RRH1)
  a 3-demethylubiquinol + S-adenosyl-L-methionine = a ubiquinol + S-adenosyl-L-homocysteine + H(+) [RHEA:44380]
  a 3-demethylubiquinone + S-adenosyl-L-methionine = a ubiquinone + S-adenosyl-L-homocysteine [RHEA:81215]
  a 3,4-dihydroxy-5-(all-trans-polyprenyl)benzoate + S-adenosyl-L-methionine = a 4-hydroxy-3-methoxy-5-(all-trans-polyprenyl)benzoate + S-adenosyl-L-homocysteine + H(+) [RHEA:44452]
Member: 4-hydroxybenzoate polyprenyltransferase (EC 2.5.1.39). Genes: ENSANIG00000016877.1 (A0A8B9NM90)
  all-trans-decaprenyl diphosphate + 4-hydroxybenzoate = 4-hydroxy-3-(all-trans-decaprenyl)benzoate + diphosphate [RHEA:44564]
  menadiol + (2E,6E,10E)-geranylgeranyl diphosphate = menaquinol-4 + diphosphate [RHEA:74083]
Member: 3-demethoxyubiquinol 3-hydroxylase (EC 1.14.99.60). Genes: COQ7 (A0A8B9MF42)
  a 5-methoxy-2-methyl-3-(all-trans-polyprenyl)benzene-1,4-diol + AH2 + O2 = a 3-demethylubiquinol + A + H2O [RHEA:50908]
Member: 4-hydroxy-3-methoxy-5-polyprenylbenzoate decarboxylase (EC 4.1.1.130). Genes: COQ4 (A0A8B9MRR2)
  a 4-hydroxy-3-methoxy-5-(all-trans-polyprenyl)benzoate + H(+) = a 2-methoxy-6-(all-trans-polyprenyl)phenol + CO2 [RHEA:81179]
Other members. Genes: ENSANIG00000005258.1 (A0A8B9MH33), ENSANIG00000010325.1 (A0A8B9MW73)

Pathway: ubiquinone biosynthesis (cofactor biosynthesis) in Accipiter nisus.
